Pathway: Cationic antimicrobial peptide (CAMP) resistance - Calditerrivibrio nitroreducens
KEGG pathway cni01503
Organism: Calditerrivibrio nitroreducens (Prokaryotes > Bacteria > Deferribacterota > Calditerrivibrio)
Projected from a reference pathway through KEGG orthologs, so not all of it need apply to this organism.
Class: Human Diseases > Drug resistance: antimicrobial

## Interactions and regulation (reference wiring, genes placed by orthology)
* Key: -> activation, -| inhibition, => induced expression, =| repressed expression, --- binding, -+- dissociation, ..> indirect effect, -/- lost interaction, ... state change.
* Calni_0571 [acrA]/Calni_1699 [acrA] --- Calni_0572 [acrB]/Calni_1698 [acrB]
* the complex of Calni_0571 [acrA]/Calni_1699 [acrA] + Calni_0572 [acrB]/Calni_1698 [acrB] --- Calni_1326 [tolC] group (Calni_1326 [tolC], Calni_1700 [tolC], Calni_1896 [tolC], Calni_1899 [tolC])
* Calni_0304 [lpxA] -> KDO2-lipid A

## Genes
* Calni_2064: cell wall hydrolase/autolysin [K01448; EC 3.5.1.28]
* Calni_0951: protease Do [K04771; EC 3.4.21.107]
* Calni_0953: protease Do [K04771; EC 3.4.21.107]
* Calni_0571: efflux transporter, RND family, MFP subunit [K03585]
* Calni_1699: efflux transporter, RND family, MFP subunit [K03585]
* Calni_0572: transporter, hydrophobe/amphiphile efflux-1 (HAE1) family [K18138]
* Calni_1698: acriflavin resistance protein [K18138]
* Calni_1326: outer membrane efflux protein [K12340]
* Calni_1700: outer membrane efflux protein [K12340]
* Calni_1896: outer membrane efflux protein [K12340]
* Calni_1899: outer membrane efflux protein [K12340]
* Calni_0304: acyl-(acyl-carrier-protein)--UDP-N-acetylglucosa mineO-acyltransferase [K00677; EC 2.3.1.129]
